Vancomycin resistance - Microbacterium wangruii
KEGG pathway mwn01502
Organism: Microbacterium wangruii (Prokaryotes > Bacteria > Actinomycetota > Microbacterium)
Genes are placed on KEGG's reference pathway by orthology. The organism may not use every step.
Only part of this genome's gene assignments is listed here.
Class: Human Diseases > Drug resistance: antimicrobial

[Genes]
* mraY (QNO26_09765): phospho-N-acetylmuramoyl-pentapeptide-transferase [K01000; EC 2.7.8.13]
* alr (QNO26_12405): alanine racemase [K01775; EC 5.1.1.1]
* murF (QNO26_09770): UDP-N-acetylmuramoyl-tripeptide--D-alanyl-D-alanine ligase [K01929; EC 6.3.2.10]
* murG (QNO26_09750): UDP-N-acetylglucosamine--N-acetylmuramyl-(pentapeptide) pyrophosphoryl-undecaprenol N-acetylglucosamine transferase [K02563; EC 2.4.1.227]
